NADH dehydrogenase in Desulforapulum autotrophicum HRM2

Genome GCF_000020365.1 (Thermodesulfobacteriota); 3 of 15 orthologous groups present.

- NuoI, Formate hydrogenlyase subunit 6/NADH:ubiquinone oxidoreductase 23 kD subunit (chain I) (COG1143; EC 7.1.1.2): HRM2_RS00455 (WP_012662469.1, 71 aa), HRM2_RS00970 (WP_012662572.1, 143 aa), HRM2_RS07410 (WP_015903383.1, 71 aa), HRM2_RS19245 (WP_015905703.1, 258 aa), HRM2_RS19515 (WP_015905756.1, 82 aa), HRM2_RS21080 (WP_041273411.1, 578 aa)
  a ubiquinone + NADH + 5 H(+)(in) = a ubiquinol + NAD(+) + 4 H(+)(out)
- NuoF, NADH:ubiquinone oxidoreductase, NADH-binding 51 kD subunit (chain F) (COG1894; EC 7.1.1.2): HRM2_RS08245 (WP_015903555.1, 595 aa), HRM2_RS13165 (WP_015904516.1, 659 aa)
  a ubiquinone + NADH + 5 H(+)(in) = a ubiquinol + NAD(+) + 4 H(+)(out)
- NuoE, NADH:ubiquinone oxidoreductase 24 kD subunit (chain E) (COG1905; EC 7.1.1.2): HRM2_RS08240 (WP_015903554.1, 164 aa)
  a ubiquinone + NADH + 5 H(+)(in) = a ubiquinol + NAD(+) + 4 H(+)(out)
Not found in this genome: NuoB (COG0377), NuoD (COG0649), NuoK (COG0713), NuoA (COG0838), NuoJ (COG0839), NuoC (COG0852), NuoH (COG1005), NuoN (COG1007), NuoM (COG1008), NuoL (COG1009), NuoG (COG1034), NDUFA12 (COG3761)
